2666183.42 (emmamglass/ProbioticsAndWomensHealth): Arginine and proline metabolism
Organism: Pseudomonas juntendi
52 reactions and 83 genes.
The model file names no subsystems; reactions are grouped by the subsystem or pathway that their identifiers have in BiGG, VMH, KEGG or MetaCyc, so a group may be only a fragment of its pathway.
The model names genes by KEGG entries, such as ppf:Pput_4819. These are probably homologs, not this organism's own genes.

1. L-erythro-4-Hydroxyglutamate:NAD+ oxidoreductase, EC 1.5.1.12, 1.5.99.8
   4-Hydroxy-L-glutamate + NADH + 2 H+ <-> L-4-Hydroxyglutamatesemialdehyde + H2O + NAD  (cytosol)
   Genes: ppf:Pput_4819

2. HPROa, EC 1.5.1.2
   trans-4-Hydroxy-L-proline + NAD <-> 3-Hydroxy-L-1-pyrroline-5-carboxylate + NADH + 2 H+  (cytosol)
   Genes: ppf:Pput_4968 or fpla:A4U99_07255 or aka:TKWG_11425

3. L-hydroxyproline dehydrogenase (NADP), EC 1.5.1.2
   NADP + trans-4-Hydroxy-L-proline <-> NADPH + 2 H+ + 3-Hydroxy-L-1-pyrroline-5-carboxylate  (cytosol)
   Genes: ppf:Pput_4968 or fpla:A4U99_07255 or aka:TKWG_11425

4. 4-Guanidinobutanamide amidohydrolase, EC 3.5.1.4
   4-Guanidinobutanamide + H2O -> NH3 + 4-Guanidinobutanoate  (cytosol)
   Genes: lagg:B0E33_10030 or ppw:PputW619_3079 or pput:L483_17940

5. 4-Guanidinobutanoate amidinohydrolase, EC 3.5.3.7
   4-Guanidinobutanoate + H2O -> Urea + GABA  (cytosol)
   Genes: ppb:PPUBIRD1_1376

6. Urea:carbon-dioxide ligase (ADP-forming), EC 6.3.4.6
   ATP + Urea + H2CO3 <-> ADP + Phosphate + H+ + Allophanate  (cytosol)
   Genes: ppg:PputGB1_2861

7. Urea-1-carboxylate amidohydrolase, EC 3.5.1.54
   Allophanate + H2O + 3 H+ -> 2 CO2 + 2 NH3  (cytosol)
   Genes: acb:A1S_1269 or ndp:E2C04_14660 or psb:Psyr_2720 or rsp:RSP_3449

8. 4-(Glutamylamino)butanoate amidohydrolase, EC 3.5.1.94
   gamma-Glutamyl-GABA + H2O <-> L-Glutamate + GABA  (cytosol)
   Genes: zdf:AN401_15155 or raq:Rahaq2_1641 or eae:EAE_15930

9. L-Glutamate 5-semialdehyde:NAD+ oxidoreductase, EC 1.2.1.88, 1.5.1.12
   L-Glutamate5-semialdehyde + H2O + NAD <-> NADH + L-Glutamate + 2 H+  (cytosol)
   Genes: ppf:Pput_4819

10. Amino-Acid N-Acetyltransferase, EC 2.3.1.1
   Acetyl-CoA + L-Glutamate -> N-Acetyl-L-glutamate + CoA + H+  (cytosol)
   Genes: aex:Astex_3822 or ppu:PP_5185 or ppf:Pput_4378 or rmr:Rmar_2578 or ade:Adeh_1022 or psim:KR76_08985 or hco:LOKO_00535

11. 2-N-acetyl-L-ornithine:L-glutamate N-acetyltransferase, EC 2.3.1.35
   L-Glutamate + N-Acetylornithine <-> Ornithine + N-Acetyl-L-glutamate  (cytosol)
   Genes: ppf:Pput_4378

12. Carbamoyl-phosphate:L-ornithine carbamoyltransferase, EC 2.1.3.3
   Ornithine + Carbamoylphosphate -> Citrulline + Phosphate + H+  (cytosol)
   Genes: ppu:PP_1000 or ppt:PPS_4176

13. N-acetyl-L-citrulline amidohydrolase, EC 3.5.1.16
   N-Acetyl-L-citrulline + H2O <-> Acetate + Citrulline  (cytosol)
   Genes: ppuh:B479_15250 or ppg:PputGB1_5246

14. 2-N-acetyl-L-ornithine amidohydrolase, EC 3.5.1.14, 3.5.1.16
   N-Acetylornithine + H2O <-> Acetate + Ornithine  (cytosol)
   Genes: ppuh:B479_15250 or ppg:PputGB1_5246

15. Ornithine Decarboxylase, EC 4.1.1.17
   Ornithine + H+ -> CO2 + Putrescine  (cytosol)
   Genes: pmos:O165_018280 or nsh:GXM_10276

16. putrescine:pyruvate aminotransferase, EC 2.6.1.-, 2.6.1.113, 2.6.1.29
   Pyruvate + Putrescine <-> L-Alanine + 4-Aminobutanal  (cytosol)
   Genes: ppg:PputGB1_1787 or pmon:X969_24865 or ppuh:B479_11120

17. 4-Aminobutyraldehyde:NAD+ oxidoreductase, EC 1.2.1.3
   H2O + NADP + 4-Aminobutanal <-> NADPH + 2 H+ + GABA  (cytosol)
   Genes: bxe:Bxe_A0172 or kvq:SP68_08255 or cnc:CNE_BB1p05400 or ppw:PputW619_0213

18. 1-pyrroline dehydrogenase, EC 1.2.1.-, 1.2.1.19, 1.2.1.3
   H2O + NAD + 4-Aminobutanal <-> NADH + 2 H+ + GABA  (cytosol)
   Genes: bxe:Bxe_A0172 or ppu:PP_5278 or ppun:PP4_42310 or kvq:SP68_08255 or cnc:CNE_BB1p05400 or ppw:PputW619_0213

19. Carboxyspermidine:Nadp+ Oxidoreductase, EC 1.5.1.-, 1.5.1.43
   NADPH + H+ + Putrescine + L-Aspartate4-semialdehyde <-> (2S)-2-amino-5-[(3-aminopropyl)amino]pentanoate + H2O + NADP  (cytosol)
   Genes: pgb:H744_2c1553

20. carboxyspermidine carboxy-lyase (spermidine-forming), EC 4.1.1.-, 4.1.1.96
   (2S)-2-amino-5-[(3-aminopropyl)amino]pentanoate + H+ -> Spermidine + CO2  (cytosol)
   Genes: ppg:PputGB1_2843

21. L-Ornithine Ammonia-Lyase (Cyclizing; L-Proline-Forming), EC 4.3.1.12
   Ornithine -> L-Proline + NH3  (cytosol)
   Genes: car:cauri_1343

22. 1-pyrroline-5-carboxylate reductase, EC 1.5.1.2
   L-Proline + NADP <-> NADPH + 2 H+ + 1-Pyrroline-5-carboxylate  (cytosol)
   Genes: ppf:Pput_4968 or fpla:A4U99_07255 or aka:TKWG_11425

23. 1-pyrroline-5-carboxylate reductase, EC 1.5.1.2
   NAD + L-Proline <-> NADH + 2 H+ + 1-Pyrroline-5-carboxylate  (cytosol)
   Genes: ppf:Pput_4968 or fpla:A4U99_07255 or aka:TKWG_11425

24. Proline Racemase, EC 5.1.1.4
   L-Proline -> D-Proline  (cytosol)
   Genes: hdi:HDIA_0807 or apra:G3A50_21160

25. 5-Aminopentanoate:lipoate oxidoreductase (cyclizing), EC 1.21.4.1
   (R)-Lipoic acid + 5-Aminopentanoate <-> Dihydrolipoate + D-Proline  (cytosol)
   Genes: mdu:MDUV_00200

26. ACETYLGLUTKIN-RXN, EC 2.7.2.8
   ATP + N-Acetyl-L-glutamate <-> ADP + n-acetylglutamyl-phosphate  (cytosol)
   Genes: ppu:PP_5289

27. N-Acetyl-G-Glutamyl-Phosphate Reductase, Irreversible, Mitochondrial, EC 1.2.1.38
   n-acetylglutamyl-phosphate + NADPH + H+ <-> NADP + Phosphate + 2-Acetamido-5-oxopentanoate  (cytosol)
   Genes: ppuh:B479_15535 or ppu:PP_0432

28. 2-N-acetyl-L-ornithine:2-oxoglutarate 5-aminotransferase, EC 2.6.1.11
   2-Oxoglutarate + N-Acetylornithine <-> 2-Acetamido-5-oxopentanoate + L-Glutamate  (cytosol)
   Genes: ppt:PPS_0368

29. L-erythro-4-Hydroxyglutamate:2-oxoglutarate aminotransferase, EC 2.6.1.1, 2.6.1.23
   (2S,4R)-2-amino-4-hydroxypentanedioate + 2-Oxoglutarate <-> (2R)-2-hydroxy-4-oxopentanedioate + L-Glutamate  (cytosol)
   Genes: tro:trd_A0452

30. N2-Succinyl-L-Ornithine:2-Oxoglutarate 5-Aminotransferase, EC 2.6.1.13, 2.6.1.81
   2-Oxoglutarate + N2-Succinyl-L-ornithine <-> L-Glutamate + N-Succinyl-L-glutamate 5-semialdehyde  (cytosol)
   Genes: ppg:PputGB1_3986

31. ATP-L-glutamate 5-phosphotransferase, EC 2.7.2.11
   ATP + L-Glutamate <-> L-Glutamyl 5-phosphate + ADP  (cytosol)
   Genes: ppuh:B479_03890

32. Glutamate-5-Semialdehyde Dehydrogenase, Glyoxysome, EC 1.2.1.41
   NADPH + H+ + L-Glutamyl 5-phosphate -> NADP + Phosphate + L-Glutamate5-semialdehyde  (cytosol)
   Genes: pput:L483_29195

33. N-Succinyl-L-Glutamate Amidohydrolase, EC 3.5.1.96
   H2O + N-Succinyl-L-glutamate <-> L-Glutamate + Succinate  (cytosol)
   Genes: ppu:PP_4475

34. N-Succinyl-L-Glutamate 5-Semialdehyde:Nad+ Oxidoreductase, EC 1.2.1.-, 1.2.1.71
   N-Succinyl-L-glutamate 5-semialdehyde + H2O + NAD <-> N-Succinyl-L-glutamate + NADH + 2 H+  (cytosol)
   Genes: ppu:PP_4478

35. 4-Guanidinobutanal:NAD+ 1-oxidoreductase, EC 1.2.1.54
   4-Guanidinobutanal + H2O + NAD <-> NADH + 2 H+ + 4-Guanidinobutanoate  (cytosol)
   Genes: ppu:PP_5278

36. rxn05124, EC 1.4.3.-, 1.4.3.M3
   gamma-L-Glutamylputrescine + H2O + O2 -> gamma-glutamyl-gamma-butyraldehyde + NH3 + H2O2  (cytosol)
   Genes: ppb:PPUBIRD1_5067 or psec:CCOS191_3241 or ppuh:B479_13555 or ppu:PP_2448 or hsi:BOX17_02140 or psec:CCOS191_3327 or pagr:E2H98_16525 or ppf:Pput_1341

37. rxn05126, EC 1.2.1.-
   H2O + NAD + gamma-glutamyl-gamma-butyraldehyde <-> gamma-Glutamyl-GABA + NADH + 2 H+  (cytosol)
   Genes: ppg:PputGB1_4109 or ppt:PPS_2140

38. gamma-glutamyl-gamma aminobutyric acid dehydrogenase, EC 1.2.1.-
   H2O + NADP + gamma-glutamyl-gamma-butyraldehyde <-> NADPH + 2 H+ + gamma-Glutamyl-GABA  (cytosol)
   Genes: ppg:PputGB1_4109 or ppt:PPS_2140

39. 1-Pyrroline-4-hydroxy-2-carboxylate aminohydrolase (decyclizing), EC 3.5.4.22
   NH3 + 2,5-Dioxopentanoate -> 1-Pyrroline-4-hydroxy-2-carboxylate + H2O + H+  (cytosol)
   Genes: ppf:Pput_1284 or kbs:EPA93_43780

40. Creatinine iminohydrolase, EC 3.5.4.1, 3.5.4.21
   Creatinine + H2O + H+ <-> N-Methylhydantoin + NH3  (cytosol)
   Genes: ppw:PputW619_3228 or ppun:PP4_25660

41. ARGDC, EC 4.1.1.19
   L-Arginine + H+ <-> CO2 + Agmatine  (cytosol)
   Genes: ppu:PP_0567

42. Agmatinase, EC 3.5.3.11
   Agmatine + H2O -> Urea + Putrescine  (cytosol)
   Genes: ppi:YSA_01387

43. AGMATINE-DEIMINASE-RXN, EC 3.5.3.12
   H2O + Agmatine -> NH3 + N-Carbamoylputrescine  (cytosol)
   Genes: ppw:PputW619_1849 or ppt:PPS_0259

44. N-Carbamoylputrescine amidohydrolase, EC 3.5.1.53
   N-Carbamoylputrescine + H2O + 2 H+ -> CO2 + NH3 + Putrescine  (cytosol)
   Genes: gsu:GSU1027 or pcq:PcP3B5_38980 or hbe:BEI_0936

45. Succinyl-Coa:L-Arginine N2-Succinyltransferase, EC 2.3.1.109
   L-Arginine + Succinyl-CoA -> CoA + H+ + N2-Succinyl-L-arginine  (cytosol)
   Genes: ppj:RK21_00673 or ppt:PPS_3824

46. N2-Succinyl-L-Arginine Iminohydrolase (Decarboxylating), EC 2.6.1.69, 3.5.3.23
   N2-Succinyl-L-arginine + 2 H2O + 2 H+ -> N2-Succinyl-L-ornithine + CO2 + 2 NH3  (cytosol)
   Genes: ppx:T1E_2403

47. N-Acetylputrescine:oxygen, EC 1.4.3.4
   N-Acetylputrescine + H2O + O2 -> NH3 + H2O2 + N4-Acetylaminobutanal  (cytosol)
   Genes: psec:CCOS191_3239 or ppun:PP4_50490 or psec:CCOS191_3230

48. N4-Acetylaminobutanal:NAD+ oxidoreductase, EC 1.2.1.3
   N4-Acetylaminobutanal + H2O + NAD <-> 4-Acetamidobutanoate + NADH + 2 H+  (cytosol)
   Genes: bxe:Bxe_A0172 or kvq:SP68_08255 or cnc:CNE_BB1p05400 or ppw:PputW619_0213

49. ARGININE-DEIMINASE-RXN, EC 3.5.3.6
   H2O + L-Arginine -> NH3 + Citrulline  (cytosol)
   Genes: ppf:Pput_1038

50. Carboxynorspermidine:Nadp+ Oxidoreductase, EC 1.5.1.-, 1.5.1.43
   1,3-Propanediamine + NADPH + H+ + L-Aspartate4-semialdehyde <-> (2S)-2-amino-4-[(3-aminopropyl)amino]butanoate + H2O + NADP  (cytosol)
   Genes: pgb:H744_2c1553

51. carboxynorspermidine carboxy-lyase (norspermidine-forming), EC 4.1.1.-, 4.1.1.96
   (2S)-2-amino-4-[(3-aminopropyl)amino]butanoate + H+ -> Bis(3-aminopropyl)amine + CO2  (cytosol)
   Genes: ppg:PputGB1_2843

52. trans-4-Hydroxy-L-proline 2-epimerase, EC 5.1.1.8
   trans-4-Hydroxy-L-proline <-> cis-4-Hydroxy-D-proline  (cytosol)
   Genes: ppx:T1E_3148

Genes: zdf:AN401_15155, raq:Rahaq2_1641, eae:EAE_15930, ppf:Pput_4819, aex:Astex_3822, ppu:PP_5185, ppf:Pput_4378, rmr:Rmar_2578, ade:Adeh_1022, psim:KR76_08985, hco:LOKO_00535, ppi:YSA_01387, ppf:Pput_4968, fpla:A4U99_07255, aka:TKWG_11425, ppb:PPUBIRD1_1376, ppu:PP_1000, ppt:PPS_4176, lagg:B0E33_10030, ppw:PputW619_3079, pput:L483_17940, ppg:PputGB1_1787, pmon:X969_24865, ppuh:B479_11120, bxe:Bxe_A0172, kvq:SP68_08255, cnc:CNE_BB1p05400, ppw:PputW619_0213, ppu:PP_5278, ppun:PP4_42310, acb:A1S_1269, ndp:E2C04_14660, psb:Psyr_2720, rsp:RSP_3449, ppb:PPUBIRD1_5067, psec:CCOS191_3241, ppuh:B479_13555, ppu:PP_2448, hsi:BOX17_02140, psec:CCOS191_3327, pagr:E2H98_16525, ppf:Pput_1341, ppf:Pput_1284, kbs:EPA93_43780, ppg:PputGB1_4109, ppt:PPS_2140, ppuh:B479_15250, ppg:PputGB1_5246, gsu:GSU1027, pcq:PcP3B5_38980, hbe:BEI_0936, ppw:PputW619_3228, ppun:PP4_25660, ppx:T1E_2403, ppg:PputGB1_2843, ppu:PP_0567, ppj:RK21_00673, ppt:PPS_3824, psec:CCOS191_3239, ppun:PP4_50490, psec:CCOS191_3230, ppw:PputW619_1849, ppt:PPS_0259, pmos:O165_018280, nsh:GXM_10276, hdi:HDIA_0807, apra:G3A50_21160, tro:trd_A0452, ppt:PPS_0368, ppu:PP_4478, ppg:PputGB1_3986, ppuh:B479_15535, ppu:PP_0432, car:cauri_1343, ppf:Pput_1038, pgb:H744_2c1553, ppuh:B479_03890, ppu:PP_4475, mdu:MDUV_00200, ppg:PputGB1_2861, ppx:T1E_3148, ppu:PP_5289, pput:L483_29195